Coenzyme metabolism > molybdenum cofactor biosynthesis > molybdopterin biosynthesis > molybdopterin synthase complex > catalytic component CNX6
Avicennia marina, MapMan bin assignment (PLAZA 5.0)

Identifier: 7.1.2.2.1
Parent bin: Coenzyme metabolism > molybdenum cofactor biosynthesis > molybdopterin biosynthesis > molybdopterin synthase complex

Genes assigned to this bin (1):
- MSTRG.17651
